# Nicotinate and nicotinamide metabolism - Auritidibacter sp. NML130574
KEGG pathway aul00760
Organism: Auritidibacter sp. NML130574 (Prokaryotes > Bacteria > Actinomycetota > Auritidibacter)
Genes are placed on KEGG's reference pathway by orthology. The organism may not use every step.
Only part of this genome's gene assignments is listed here.
Class: Metabolism > Metabolism of cofactors and vitamins

[NAD biosynthesis, aspartate => quinolinate => NAD (module M00115, complete in this genome)]
1. L-Aspartate => Iminoaspartate. L-Aspartate + NAD+ <=> Iminoaspartate + NADH + H+ (R07410, EC 1.4.1.21). Catalysed by aspartate dehydrogenase: DCC27_009730. Alternatively: L-Aspartate + NADP+ <=> Iminoaspartate + NADPH + H+ (R07407, EC 1.4.1.21). Catalysed by aspartate dehydrogenase: DCC27_009730.
2. Iminoaspartate => Quinolinate. Quinolinate + 2 H2O + Orthophosphate <=> Iminoaspartate + Glycerone phosphate (R04292, EC 2.5.1.72). Catalysed by quinolinate synthase: nadA (DCC27_009900).
3. Quinolinate => Nicotinate D-ribonucleotide. Nicotinate D-ribonucleotide + Diphosphate + CO2 <=> Quinolinate + 5-Phospho-alpha-D-ribose 1-diphosphate (R03348, EC 2.4.2.19). Catalysed by nicotinate-nucleotide pyrophosphorylase (carboxylating): DCC27_009895.
4. Nicotinate D-ribonucleotide <=> Deamino-NAD+. ATP + Nicotinate D-ribonucleotide <=> Diphosphate + Deamino-NAD+ (R03005, EC 2.7.7.18). Catalysed by nicotinate-nucleotide adenylyltransferase: DCC27_002555.
5. Deamino-NAD+ => NAD+. ATP + Deamino-NAD+ + Ammonia <=> AMP + Diphosphate + NAD+ (R00189, EC 6.3.1.5). Catalysed by NAD+ synthase: DCC27_008345.

[Further reactions]
  Maleic acid <=> Fumarate (R01087, EC 5.2.1.1). Catalysed by maleate isomerase: DCC27_009335, DCC27_010695.
  Succinate semialdehyde => Succinate. Succinate semialdehyde + NAD+ + H2O <=> Succinate + NADH + H+ (R00713, EC 1.2.1.16). Catalysed by succinate-semialdehyde dehydrogenase / glutarate-semialdehyde dehydrogenase: DCC27_007700, DCC27_007985.
  Succinate semialdehyde => Succinate. Succinate semialdehyde + NADP+ + H2O <=> Succinate + NADPH + H+ (R00714, EC 1.2.1.16, 1.2.1.79). Catalysed by succinate-semialdehyde dehydrogenase / glutarate-semialdehyde dehydrogenase: DCC27_007700, DCC27_007985.
  Nicotinate D-ribonucleotide <=> Nicotinate. Nicotinate D-ribonucleotide + Diphosphate + ADP + Orthophosphate <=> Nicotinate + 5-Phospho-alpha-D-ribose 1-diphosphate + ATP + H2O + H+ (R01724, EC 6.3.4.21). Catalysed by nicotinate phosphoribosyltransferase: DCC27_001745.
  Nicotinate D-ribonucleotide => Nicotinate D-ribonucleoside. Nicotinate D-ribonucleotide + H2O <=> Nicotinate D-ribonucleoside + Orthophosphate (R03346, EC 3.1.3.5). Catalysed by 5'-nucleotidase: DCC27_005790.
  Nicotinate D-ribonucleoside <=> Nicotinate. Nicotinate D-ribonucleoside + Orthophosphate <=> Nicotinate + alpha-D-Ribose 1-phosphate + H+ (R02295, EC 2.4.2.1). Catalysed by purine-nucleoside phosphorylase: DCC27_005920.
  Deamino-NAD+ => Nicotinate D-ribonucleotide. Deamino-NAD+ + H2O <=> AMP + Nicotinate D-ribonucleotide (R03004, EC 3.6.1.22). Catalysed by NAD+ diphosphatase: DCC27_001155.
  Nicotinamide => Nicotinate. Nicotinamide + H2O <=> Nicotinate + Ammonia (R01268, EC 3.5.1.19). Catalysed by nicotinamidase/pyrazinamidase: DCC27_001740.
  NAD+ => Nicotinamide D-ribonucleotide. NAD+ + H2O <=> AMP + Nicotinamide D-ribonucleotide (R00103, EC 3.6.1.22). Catalysed by NAD+ diphosphatase: DCC27_001155.
  Nicotinamide D-ribonucleotide <=> NAD+. ATP + Nicotinamide D-ribonucleotide <=> Diphosphate + NAD+ (R00137, EC 2.7.7.18). Catalysed by nicotinate-nucleotide adenylyltransferase: DCC27_002555.
  NAD+ => NADP+. ATP + NAD+ <=> ADP + NADP+ (R00104, EC 2.7.1.23). Catalysed by NAD+ kinase: DCC27_004825.
  NAD+ => Nicotinamide. NAD+ + Histone N6-acetyl-L-lysine + H2O <=> Nicotinamide + Histone-L-lysine + O-Acetyl-ADP-ribose + H+ (R10633, EC 2.3.1.286). Catalysed by NAD-dependent protein deacetylase/lipoamidase: DCC27_005595.
  NAD+ => Nicotinamide. NAD+ + Protein N6-acetyl-L-lysine + H2O <=> Nicotinamide + Protein lysine + O-Acetyl-ADP-ribose + H+ (R10634, EC 2.3.1.286). Catalysed by NAD-dependent protein deacetylase/lipoamidase: DCC27_005595.
  Nicotinamide D-ribonucleotide => Nicotinate D-ribonucleotide. Nicotinamide D-ribonucleotide + H2O <=> Nicotinate D-ribonucleotide + Ammonia (R02322, EC 3.5.1.42). Catalysed by nicotinamide-nucleotide amidase: DCC27_005185.
  Nicotinamide D-ribonucleotide => Nicotinamide-beta-riboside. Nicotinamide D-ribonucleotide + H2O <=> Nicotinamide-beta-riboside + Orthophosphate (R02323, EC 3.1.3.5). Catalysed by 5'-nucleotidase: DCC27_005790.
  Nicotinamide-beta-riboside <=> Nicotinamide. Nicotinamide-beta-riboside + Orthophosphate <=> Nicotinamide + alpha-D-Ribose 1-phosphate (R02294, EC 2.4.2.1). Catalysed by purine-nucleoside phosphorylase: DCC27_005920.

[Modules complete in this genome]
  NAD biosynthesis, aspartate => quinolinate => NAD (M00115)
